# External stimuli response > pathogen > pattern-triggered immunity (PTI) network > nematode elicitor response > receptor protein kinase (NILR)

Organism: Anthoceros agrestis
Source: MapMan bin assignment (PLAZA 5.0)

Genes assigned to this bin (1):
- AagrBONN_evm.TU.Sc2ySwM_368.2438

Identifier: 26.9.1.3.1
Parent bin: External stimuli response > pathogen > pattern-triggered immunity (PTI) network > nematode elicitor response
